Methionine Metabolism in Oleiagrimonas soli 3 5X
Subsystem of EMBL GEMs Oleiagrimonas soli 3 5X, a genome-scale metabolic model of Oleiagrimonas soli 3 5X. It holds 18 reactions and 14 genes.
The model file names no subsystems; reactions are grouped by the subsystem or pathway that their identifiers have in BiGG, VMH, KEGG or MetaCyc, so a group may be only a fragment of its pathway.

- S-Adenosyl-L-homocysteine + H2O <=> Adenosine + L-Homocysteine in the cytosol. Adenosylhomocysteinase (EC 3.3.1.1), encoded by WP_043102375.1.
- L-Homocysteine + L-Serine => L-Cystathionine + H2O in the cytosol. Cystathionine beta synthase (EC 4.2.1.22), encoded by WP_043099585.1.
- L-Cystathionine + H2O => 2-Oxobutanoate + L-Cysteine + Ammonium in the cytosol. Cystathionine g lyase (EC 4.4.1.1), encoded by WP_043099600.1.
- L-Cysteine + O Acetyl L homoserine => Acetate + L-Cystathionine + H+ in the cytosol. Metb1 (EC 2.5.1.48), encoded by WP_043099600.1.
- L-Cysteine + O-Succinyl-L-homoserine => L-Cystathionine + H+ + Succinate in the cytosol. O-succinylhomoserine lyase (L-cysteine) (EC 2.5.1.48), encoded by WP_043099600.1 or WP_043099672.1.
- 5-Methyltetrahydrofolate + L-Homocysteine => H+ + L-Methionine + 5,6,7,8-Tetrahydrofolate in the cytosol. Methionine synthase (EC 2.1.1.13), encoded by WP_081945116.1.
- ATP + H2O + L-Methionine => S-Adenosyl-L-methionine + Phosphate + Diphosphate in the cytosol. Methionine adenosyltransferase (EC 2.5.1.6), encoded by WP_043102299.1.
- H2O + L-Methionine => 2-Oxobutanoate + Ammonium + Methanethiol in the cytosol. Methionine g lyase (EC 4.4.1.11), encoded by WP_043101448.1.
- Hydrogen peroxide + L-Methionine => H2O + L-Methionine Sulfoxide in the cytosol. Methionine oxidation (spontaneous), spontaneous (no gene).
- L-Methionine Sulfoxide + Reduced thioredoxin => H2O + L-Methionine + Oxidized thioredoxin in the cytosol. L-methionine-S-oxide reductase (EC 1.8.4.14), encoded by WP_043101554.1 or WP_043101556.1 or WP_052394946.1 or (WP_043099354.1 and WP_052394946.1) or (WP_043100571.1 and WP_052394946.1).
- Hydrogen peroxide + L-Methionine => H2O + L-methionine-R-sulfoxide in the cytosol. Methionine oxidation 2 (spontaneous), spontaneous (no gene).
- L-methionine-R-sulfoxide + Reduced thioredoxin => H2O + L-Methionine + Oxidized thioredoxin in the cytosol. L-methionine-R-sulfoxide reductase (EC 1.8.4.14), encoded by WP_043099350.1 or WP_043101554.1 or (WP_043099350.1 and WP_043099354.1) or (WP_043099350.1 and WP_043100571.1).
- 5-Methyltetrahydrofolate + L-Homocysteine => L-Methionine + 5,6,7,8-Tetrahydrofolate in the cytosol. METS (EC 2.1.1.13), encoded by WP_081945116.1.
- Acetyl-CoA + L-Homoserine <=> CoA + O Acetyl L homoserine in the cytosol. Homoserine O trans acetylase (EC 2.3.1.31), encoded by WP_043101320.1.
- Hydrogen sulfide + O Acetyl L homoserine => Acetate + H+ + L-Homocysteine in the cytosol. O acetylhomoserine  thiol  lyase (EC 2.5.1.49), encoded by WP_043099600.1.
- L-Homoserine + Succinyl-CoA => CoA + O-Succinyl-L-homoserine in the cytosol. Homoserine O-succinyltransferase (EC 2.3.1.46), no gene assigned.
- Hydrogen sulfide + O-Succinyl-L-homoserine => H+ + L-Homocysteine + Succinate in the cytosol. O-succinylhomoserine lyase (H2S) (EC 2.5.1.48), encoded by WP_043099600.1.
- H2O + O-Succinyl-L-homoserine => 2-Oxobutanoate + H+ + Ammonium + Succinate in the cytosol. O succinylhomoserine lyase  elimination   reversible (EC 4.2.99.9), encoded by WP_043099600.1.

Genes: WP_043102375.1, WP_043099600.1, WP_043099585.1, WP_043101320.1, WP_043102299.1, WP_043101448.1, WP_081945116.1, WP_043101554.1, WP_043101556.1, WP_052394946.1, WP_043099354.1, WP_043100571.1, WP_043099350.1, WP_043099672.1